Organism: Duffyella gerundensis AR, genome GCF_020342335.1 (Gammaproteobacteria); 17 of 20 orthologous groups of one pathway present.

- PurF, Glutamine phosphoribosylpyrophosphate amidotransferase (COG0034; EC 2.4.2.14): J9874_RS04640 (WP_067432482.1, 505 aa)
- PurD, Phosphoribosylamine-glycine ligase (COG0151; EC 6.3.4.13): J9874_RS01060 (WP_225701278.1, 426 aa)
- PurN, Folate-dependent phosphoribosylglycinamide formyltransferase (COG0299; EC 2.1.2.2): J9874_RS03980 (WP_225701434.1, 212 aa)
- PurT, Formate-dependent phosphoribosylglycinamide formyltransferase (COG0027; EC 2.1.2.-): J9874_RS06610 (WP_225701601.1, 392 aa)
- PurU, Formyltetrahydrofolate hydrolase (COG0788; EC 3.5.1.10): J9874_RS07035 (WP_225701625.1, 282 aa)
- PurL1, Phosphoribosylformylglycinamidine (FGAM) synthase, synthetase domain (COG0046; EC 6.3.5.3): J9874_RS03760 (WP_067432941.1, 1296 aa)
- PurL2, Phosphoribosylformylglycinamidine (FGAM) synthase, glutamine amidotransferase domain (COG0047; EC 6.3.5.3): J9874_RS03760 (WP_067432941.1, 1296 aa)
- PurM, Phosphoribosylaminoimidazole (AIR) synthetase (COG0150; EC 6.3.3.1): J9874_RS03985 (WP_067435465.1, 346 aa)
- PurK, Phosphoribosylaminoimidazole carboxylase (NCAIR synthetase) (COG0026; EC 6.3.4.18): J9874_RS11905 (WP_225700918.1, 356 aa)
- PurE, Phosphoribosylcarboxyaminoimidazole (NCAIR) mutase (COG0041; EC 5.4.99.18): J9874_RS11900 (WP_067428554.1, 169 aa)
- PurC, Phosphoribosylaminoimidazole-succinocarboxamide (SAICAR) synthase (COG0152; EC 6.3.2.6): J9874_RS04055 (WP_187487380.1, 237 aa)
- PurB, Adenylosuccinate lyase (COG0015; EC 4.3.2.2): J9874_RS09525 (WP_225700762.1, 456 aa)
- PurH, Phosphoribosylaminoimidazolecarboxamide formyltransferase (AICAR transformylase) (COG0138; EC 2.1.2.3): J9874_RS01065 (WP_225701279.1, 529 aa)
- PurA, Adenylosuccinate synthase (COG0104; EC 6.3.4.4): J9874_RS01785 (WP_067433985.1, 432 aa)
- GuaB, IMP dehydrogenase/GMP reductase (COG0516; EC 1.1.1.205): J9874_RS03925 (WP_067435468.1, 488 aa), J9874_RS13375 (WP_225700995.1, 346 aa)
- GuaA1, GMP synthase, glutamine amidotransferase domain (COG0518; EC 6.3.5.2): J9874_RS03930 (WP_067432843.1, 526 aa), J9874_RS09310 (WP_225700749.1, 235 aa), J9874_RS19060 (WP_225701839.1, 241 aa)
- GuaA2, GMP synthase, PP-ATPase domain/subunit (COG0519; EC 6.3.5.2): J9874_RS03930 (WP_067432843.1, 526 aa)
Not found in this genome: PurS (COG1828), PurP (COG1759), PurO (COG3363)

Pathway or system: Purine biosynthesis.
